Organism: Pseudonocardia benzenivorans CB1190. Proteins placed by automatic annotation (unreviewed entries).

Other members. Genes: Psed_3883 (F4CN38), Psed_1943 (F4CVJ9)

Pathway: vancomycin biosynthesis (antibiotic biosynthesis) in Pseudonocardia benzenivorans CB1190.
